Minicystis-rosea (paromita98/RECONSTRUCTION-OF-GENOME-SCALE-METABOLIC-MODEL): thiamine salvage IV (yeast)
Organism: Minicystis rosea
4 reactions.

1. ATP:4-amino-5-hydroxymethyl-2-methylpyrimidine 5-phosphotransferase (rxn02484_c0), EC 2.7.1.49
   ATP + Toxopyrimidine → H+ + ADP + 4-Amino-5-phosphomethyl-2-methylpyrimidine  (cytosol)

2. ATP:4-amino-2-methyl-5-phosphomethylpyrimidine phosphotransferase (rxn03108_c0), EC 2.7.4.7
   H+ + ATP + 4-Amino-5-phosphomethyl-2-methylpyrimidine ⇌ ADP + 4-Amino-2-methyl-5-diphosphomethylpyrimidine  (cytosol)

3. 2-methyl-4-amino-5-hydroxymethylpyrimidine-diphosphate:4-methyl-5-(2-phosphoethyl)-thiazole 2-methyl-4-aminopyridine-5-methenyltransferase (rxn02305_c0), EC 2.5.1.3
   4-Methyl-5--2-phosphoethyl-thiazole + 4-Amino-2-methyl-5-diphosphomethylpyrimidine → PPi + Thiamine phosphate  (cytosol)

4. thiamine-phosphate diphosphorylase (rxn23042_c0), EC 2.5.1.3
   H+ + 4-Amino-2-methyl-5-diphosphomethylpyrimidine + 2-(2-Carboxy-4-methylthiazol-5-yl)ethyl phosphate → CO2 + PPi + Thiamine phosphate  (cytosol)